Organism: Streptacidiphilus pinicola. Proteins placed by automatic annotation (unreviewed entries).

Member. Genes: DN069_21990 (A0A2X0IG56)
  1,2-di-(9Z-octadecenoyl)-sn-glycero-3-cytidine-5'-diphosphate + 1D-myo-inositol 3-phosphate = 1,2-di-(9Z-octadecenoyl)-sn-glycero-3-phospho-(1D-myo-inositol-3-phosphate) + CMP + H(+) [RHEA:61216]
  a CDP-1,2-diacyl-sn-glycerol + 1D-myo-inositol 3-phosphate = a 1,2-diacyl-sn-glycero-3-phospho-(1D-myo-inositol-3-phosphate) + CMP + H(+) [RHEA:60504]

Pathway: phosphatidylinositol phosphate biosynthesis (phospholipid metabolism) in Streptacidiphilus pinicola.
